Limonene and pinene degradation - Agrobacterium sp. 33MFTa1.1
KEGG pathway agt00903
Organism: Agrobacterium sp. 33MFTa1.1 (Prokaryotes > Bacteria > Alphaproteobacteria > Agrobacterium)
Derived from the reference map by orthology, which does not show that the pathway is active here.
Class: Metabolism > Metabolism of terpenoids and polyketides

[Reactions]
- (3S,6R)-6-Isopropenyl-3-methyl-2-oxo-oxepanone => (5R)-6-Hydroxy-5-isopropenyl-2-methylhexanoate. (3S,6R)-6-Isopropenyl-3-methyl-2-oxo-oxepanone + H2O <=> (5R)-6-Hydroxy-5-isopropenyl-2-methylhexanoate (R06391, EC 3.1.1.83). Catalysed by epsilon-lactone hydrolase: EYD00_24860.
- (4R,7R)-4-Isopropenyl-7-methyl-2-oxo-oxepanone => (3R)-6-Hydroxy-3-isopropenyl-heptanoate. (4R,7R)-4-Isopropenyl-7-methyl-2-oxo-oxepanone + H2O <=> (3R)-6-Hydroxy-3-isopropenyl-heptanoate (R06390, EC 3.1.1.83). Catalysed by epsilon-lactone hydrolase: EYD00_24860.
- Perillyl aldehyde => Perillic acid. Perillyl aldehyde + H2O + NAD+ <=> Perillic acid + NADH + H+ (R06366, EC 1.2.1.3). Catalysed by aldehyde dehydrogenase (NAD+): EYD00_24075, EYD00_20665, EYD00_23190.
- (3S,6S)-6-Isopropenyl-3-methyl-2-oxo-oxepanone => (5S)-6-Hydroxy-5-isopropenyl-2-methylhexanoate. (3S,6S)-6-Isopropenyl-3-methyl-2-oxo-oxepanone + H2O <=> (5S)-6-Hydroxy-5-isopropenyl-2-methylhexanoate (R06393, EC 3.1.1.83). Catalysed by epsilon-lactone hydrolase: EYD00_24860.
- (4S,7R)-4-Isopropenyl-7-methyl-2-oxo-oxepanone => (3S)-6-Hydroxy-3-isopropenyl-heptanoate. (4S,7R)-4-Isopropenyl-7-methyl-2-oxo-oxepanone + H2O <=> (3S)-6-Hydroxy-3-isopropenyl-heptanoate (R06392, EC 3.1.1.83). Catalysed by epsilon-lactone hydrolase: EYD00_24860.
